Type III secretion system in Roseimaritima ulvae UC8

Genome GCF_008065135.1 (Planctomycetota); 5 of 37 orthologous groups present.

- SctL, Flagellar biosynthesis/Type III secretion system stator protein FliH/YscL/OrgB/HrpE, SctL family (COG1317): UC8_RS23585 (WP_068137801.1, 225 aa)
- SctN, Flagellar biosynthesis/Type III secretion system ATPase FliI/YscN/InvC/EscN, SctN family (COG1157): UC8_RS23590 (WP_068137810.1, 460 aa)
- SctO, Type III secretion system central stalk protein YscO/InvI, SctO family (COG6015): UC8_RS17685 (WP_068135138.1, 677 aa)
- SctQ, Flagellar biosynthesis/Type III secretion system protein FliN/YscQ/SpaO/HrcQ, SctQ family (COG1886): UC8_RS19970 (WP_068141476.1, 86 aa), UC8_RS24325 (WP_068132836.1, 142 aa)
- YopM, Type III secretion system effector YopM, contains leucine-rich repeats (COG4886): UC8_RS01635 (WP_068134504.1, 565 aa), UC8_RS03600 (WP_238388896.1, 284 aa), UC8_RS09435 (WP_238388732.1, 407 aa), UC8_RS11125 (WP_148080237.1, 302 aa), UC8_RS15675 (WP_148080333.1, 465 aa), UC8_RS28435 (WP_148080629.1, 1042 aa)
Not found in this genome: FlgN (COG3418), MltE (COG0741), LcrH (COG6021), LcrQ (COG6030), SctA (COG6009), SctB (COG6010), SctD (COG6011), SctE (COG5613), SctF (COG6012), SctG (COG3126), SctI (COG6013), SctJ (COG4669), SctK (COG6014), SctP (COG6016), SctR (COG4790), SctS (COG4794), SctT (COG4791), SctU (COG4792), SctV (COG4789), SctW (COG6017), SycN (COG6023), TyeA (COG6024), YlqH (COG2257), YopE (COG6025), YopH (COG5599), YopP (COG6026), YopR (COG6028), YopT (COG6029), YscB (COG6020), YscE (COG6019), YscG (COG6018), YscX (COG6022)
